Organism: Galdieria sulphuraria
Source: MapMan bin assignment (Mercator4 X4, Ensembl Plants 39)

Cation antiporter (1):
- Gasu_28220 (Ca2+:H+ antiporter, CaCA family)

MapMan bin: Solute transport > carrier-mediated transport > CDF superfamily > CaCA family
Identifier: 24.2.9.1
Parent bin: Solute transport > carrier-mediated transport > CDF superfamily
Child terms with annotated genes: Solute transport > carrier-mediated transport > CDF superfamily > CaCA family > cation antiporter (CAX-type) (1)
